Organism: Triticum aestivum
Source: MapMan bin assignment (PLAZA 5.0)

Genes assigned to this bin (6):
LOC123078833 LOC123092990 LOC123085064 LOC123098263 LOC123061741 LOC123070376

MapMan bin: Protein modification > targeting peptide maturation > mitochondrion > MPP mitochondrial signal peptidase heterodimer > subunit beta
Identifier: 18.11.2.2.2
Parent bin: Protein modification > targeting peptide maturation > mitochondrion > MPP mitochondrial signal peptidase heterodimer
